Organism: Davidia involucrata
Source: MapMan bin assignment (PLAZA 5.0)

Genes assigned to this bin (1):
- Dinv11161

MapMan bin: Protein homeostasis > ubiquitin-proteasome system > ubiquitin-fold protein deconjugation > SUMO deconjugation > protease (FUG)
Identifier: 19.2.3.2.4
Parent bin: Protein homeostasis > ubiquitin-proteasome system > ubiquitin-fold protein deconjugation > SUMO deconjugation
